Pathway: Histidine metabolism - Nosocomiicoccus massiliensis
KEGG pathway nmy00340
Organism: Nosocomiicoccus massiliensis (Prokaryotes > Bacteria > Bacilli > Nosocomiicoccus)
Derived from the reference map by orthology, which does not show that the pathway is active here.
Class: Metabolism > Amino acid metabolism

Histidine degradation, histidine => N-formiminoglutamate => glutamate (module M00045, complete in this genome)
(1) L-Histidine => Urocanate. L-Histidine <=> Urocanate + Ammonia (R01168, EC 4.3.1.3). Catalysed by histidine ammonia-lyase: hutH (CJ229_006275).
(2) Urocanate => 4-Imidazolone-5-propanoate. 4-Imidazolone-5-propanoate <=> Urocanate + H2O (R02914, EC 4.2.1.49). Catalysed by urocanate hydratase: hutU (CJ229_006280).
(3) 4-Imidazolone-5-propanoate => N-Formimino-L-glutamate. 4-Imidazolone-5-propanoate + H2O <=> N-Formimino-L-glutamate (R02288, EC 3.5.2.7). Catalysed by imidazolonepropionase: hutI (CJ229_006285).
(4) N-Formimino-L-glutamate => N-Formyl-L-glutamate. Reaction R02286. No gene is listed for this step.
(5) N-Formyl-L-glutamate => L-Glutamate. Reaction R00525. No gene is listed for this step.
* Alternative to steps 4-5: N-Formimino-L-glutamate => L-Glutamate. N-Formimino-L-glutamate + H2O <=> L-Glutamate + Formamide (R02285, EC 3.5.3.8). Catalysed by formiminoglutamase: hutG (CJ229_008740).

Further reactions
* Imidazole-4-acetaldehyde => Imidazole-4-acetate. Imidazole-4-acetaldehyde + NAD+ + H2O <=> Imidazole-4-acetate + NADH + H+ (R04065, EC 1.2.1.3). Catalysed by aldehyde dehydrogenase (NAD+): CJ229_002700, CJ229_007200.

Modules complete in this genome
* Histidine degradation, histidine => N-formiminoglutamate => glutamate (M00045)
